Siroheme biosynthesis in Chitinophaga niabensis

Class: Porphyrin-containing compound metabolism. Proteins placed by automatic annotation (unreviewed entries).

Sub-pathway: sirohydrochlorin from precorrin-2
Step 1 of 1: precorrin-2 dehydrogenase (EC 1.3.1.76). Genes: SAMN04488055_5568 (A0A1N6KCG3)
  precorrin-2 + NAD(+) = sirohydrochlorin + NADH + 2 H(+) [RHEA:15613]
